Fatty Acid Degradation in Paracoccus sanguinis DSM 29303
Subsystem of EMBL GEMs Paracoccus sanguinis DSM 29303, a genome-scale metabolic model of Paracoccus sanguinis DSM 29303. It holds 3 reactions and 4 genes.
The model file names no subsystems; reactions are grouped by the subsystem or pathway that their identifiers have in BiGG, VMH, KEGG or MetaCyc, so a group may be only a fragment of its pathway.

1. Acyl-CoA dehydrogenase (butanoyl-CoA) (ACOAD1), EC 1.3.99.2
   Crotonoyl-CoA + H+ + NADH => Butanoyl-CoA + NAD+  (cytosol)
   Genes: WP_036732181.1

2. Acyl-CoA dehydrogenase (hexanoyl-CoA) (ACOAD2), EC 1.3.1.44
   H+ + Trans-Hex-2-enoyl-CoA + NADH => Hexanoyl-CoA (n-C6:0CoA) + NAD+  (cytosol)
   Genes: WP_036732181.1

3. Fatty acid  CoA ligase  tetradecanoate (FACOAL140)
   ATP + CoA + Tetradecanoate (n-C14:0) => AMP + Diphosphate + Tetradecanoyl-CoA (n-C14:0CoA)  (cytosol)
   Genes: WP_036732438.1 or WP_036733005.1 or WP_036735233.1